AGORA2 Lachnospiraceae nov ERR1022433: Nucleotide salvage pathway
Organism: Lachnospiraceae nov ERR1022433
3 reactions and 2 genes.
Reactions are grouped by the subsystem they have in other AGORA2 strains.

- Guanine + 5-Phospho-alpha-D-ribose 1-diphosphate => GMP + Diphosphate in the cytoplasm. Guanine Phosphoribosyltransferase (EC 2.4.2.22, 2.4.2.7, 2.4.2.8), encoded by ERR1022433.contigs.RAST.CDS.3961.
- Hypoxanthine + 5-Phospho-alpha-D-ribose 1-diphosphate => IMP + Diphosphate in the cytoplasm. Hypoxanthine Phosphoribosyltransferase (Hypoxanthine) (EC 2.4.2.8), encoded by ERR1022433.contigs.RAST.CDS.3961.
- 5-Phospho-alpha-D-ribose 1-diphosphate + uracil => Diphosphate + UMP in the cytoplasm. uracil phosphoribosyltransferase (EC 2.4.2.9), encoded by ERR1022433.contigs.RAST.CDS.5263 and unknown gene.